One subsystem of EMBL GEMs Corynebacterium flavescens OJ8, a genome-scale metabolic model of Corynebacterium flavescens OJ8: 4 reactions and 2 genes.
The model file names no subsystems; reactions are grouped by the subsystem or pathway that their identifiers have in BiGG, VMH, KEGG or MetaCyc, so a group may be only a fragment of its pathway.

- D-Alanyl-D-alanine + H2O => 2 D-Alanine in the cytosol. D-alanine-D-alanine dipeptidase (EC 3.4.13.22), encoded by CFLV_RS02810 [WP_075729227_1].
- H2O + Two disacharide linked murein units, pentapeptide crosslinked tetrapeptide (A2pm->D-ala) (middle of chain) => Two linked disacharide pentapeptide and tetrapeptide murein units (uncrosslinked, middle of chain) in the periplasm. Murein D,D-endopeptidase (murein5px4p) (periplasm), encoded by dacB [WP_075730580_1].
- Two linked disacharide tetrapeptide murein units (uncrosslinked, middle of chain) => 2 N-Acetyl-D-glucosamine(anhydrous)N-Acetylmuramyl-tetrapeptide in the periplasm. Murein lytic transglycosylase (murein4p4p) (periplasm), no gene assigned.
- N-Acetyl-D-glucosamine(anhydrous)N-Acetylmuramyl-tetrapeptide + H2O => L-alanine-D-glutamate-meso-2,6-diaminoheptanedioate-D-alanine + N-Acetyl-D-glucosamine(anhydrous)N-Acetylmuramic acid in the periplasm. N-Acetyl-D-glucosamine(anhydrous)N-Acetylmuramyl-tetrapeptide amidase (periplasm), no gene assigned.

Subsystem: Murein Recycling